One subsystem of EMBL GEMs Legionella adelaidensis 1762 AUS E, a genome-scale metabolic model of Legionella adelaidensis 1762 AUS E: 3 reactions and 1 gene.
The model file names no subsystems; reactions are grouped by the subsystem or pathway that their identifiers have in BiGG, VMH, KEGG or MetaCyc, so a group may be only a fragment of its pathway.

- H2O + Formamide -> Formate + Ammonium in the cytosol. FORAMD (EC 3.5.1.49), no gene assigned.
- ATP + 2-Inosose -> ADP + Dihydroxyacetone phosphate + 2 H+ + Malonate semialdehyde in the cytosol. Inositol catabolic reactions  lumped, no gene assigned.
- 2-Methylcitrate <-> Methylisocitrate in the cytosol. Methyl cis aconitase, encoded by WP_058462596.1.

Subsystem: Carbohydrates and related molecules